One subsystem of EMBL GEMs Pontibacillus yanchengensis Y32, a genome-scale metabolic model of Pontibacillus yanchengensis Y32: 8 reactions and 5 genes.
The model file names no subsystems; reactions are grouped by the subsystem or pathway that their identifiers have in BiGG, VMH, KEGG or MetaCyc, so a group may be only a fragment of its pathway.

- H2O + Two linked disacharide pentapeptide and tripeptide murein units (uncrosslinked, middle of chain) -> D-Alanine + Two linked disacharide tetrapeptide and tripeptide murein units (uncrosslinked, middle of chain) in the periplasm. Murein D,D-carboxypeptidase (murein5p3p) (periplasm) (EC 3.4.16.4), encoded by WP_036818195.1.
- 2 Undecaprenyl-diphospho-N-acetylmuramoyl-(N-acetylglucosamine)-L-ala-D-glu-meso-2,6-diaminopimeloyl-D-ala-D-ala [cytosol] -> 2 H+ [cytosol] + 2 Undecaprenyl diphosphate [cytosol] + Two linked disacharide pentapeptide murein units (uncrosslinked, middle of chain) [periplasm]. Murein polymerizing transglycosylase, encoded by WP_036819998.1 or WP_084102953.1.
- Two linked disacharide pentapeptide murein units (uncrosslinked, middle of chain) -> D-Alanine + Two disacharide linked murein units, pentapeptide crosslinked tetrapeptide (A2pm->D-ala) (middle of chain) in the periplasm. Murein crosslinking transpeptidase 1A:(A2pm->D-ala) (periplasm), encoded by WP_036818774.1 or WP_084102930.1.
- H2O + Two disacharide linked murein units, pentapeptide crosslinked tetrapeptide (A2pm->D-ala) (middle of chain) -> D-Alanine + Two disacharide linked murein units, tetrapeptide corsslinked tetrapeptide (A2pm->D-ala) (middle of chain) in the periplasm. Murein D,D-carboxypeptidase (murein5px4p) (periplasm) (EC 3.4.16.4), encoded by WP_036818195.1.
- Two linked disacharide pentapeptide murein units (uncrosslinked, middle of chain) -> D-Alanyl-D-alanine + Two disacharide linked murein units, pentapeptide corsslinked tripeptide (A2pm->A2pm) (middle of chain) in the periplasm. Murein crosslinking transpeptidase 1B:(A2pm->A2pm) (periplasm), encoded by WP_036818774.1.
- H2O + Two disacharide linked murein units, pentapeptide corsslinked tripeptide (A2pm->A2pm) (middle of chain) -> D-Alanyl-D-alanine + Two disacharide linked murein units, tripeptide crosslinked tripeptide (A2pm->A2pm) (middle of chain) in the periplasm. Murein L,D-carboxypeptidase (murein5px3p) (periplasm) (EC 3.4.17.13), no gene assigned.
- H2O + Two linked disacharide pentapeptide murein units (uncrosslinked, middle of chain) -> D-Alanine + Two linked disacharide pentapeptide and tetrapeptide murein units (uncrosslinked, middle of chain) in the periplasm. Murein D,D-carboxypeptidase (murein5p5p) (periplasm) (EC 3.4.16.4), encoded by WP_036818195.1.
- H2O + Two linked disacharide pentapeptide and tetrapeptide murein units (uncrosslinked, middle of chain) -> D-Alanine + Two linked disacharide tetrapeptide murein units (uncrosslinked, middle of chain) in the periplasm. Murein D,D-carboxypeptidase (murein5p4p) (periplasm) (EC 3.4.16.4), encoded by WP_036818195.1.

Genes: WP_036818774.1, WP_084102930.1, WP_036818195.1, WP_036819998.1, WP_084102953.1

Subsystem: Murein Biosynthesis